5-phospho-alpha-D-ribose 1-diphosphate biosynthesis in Haplochromis burtoni

Class: Metabolic intermediate biosynthesis. Proteins placed by automatic annotation (unreviewed entries).

Other members. Genes: ENSHBUG00000001713.1 (A0A3Q2V0L9)
